A6HCQ9
Organism: Rattus norvegicus (translated from human by orthology)
Identifier: A6HCQ9

Regulation collected from pathway and interaction resources:
- Myc (Myc proto-oncogene protein) induces transcription of A6HCQ9 [DoRothEA-A, HOCOMOCO, HTRI, HTRIdb, RegNetwork, TRED, DoRothEA confidence A; PMID 12695333]